One subsystem of EMBL GEMs Gimesia maris DSM 8797, a genome-scale metabolic model of Gimesia maris DSM 8797: 3 reactions and 2 genes.
The model file names no subsystems; reactions are grouped by the subsystem or pathway that their identifiers have in BiGG, VMH, KEGG or MetaCyc, so a group may be only a fragment of its pathway.

1. HPA permease
   H+ [periplasm] + 3 Hydroxyphenylacetic acid [periplasm] → H+ [cytosol] + 3 Hydroxyphenylacetic acid [cytosol]
   Genes: GmarT_RS06475 [WP_002647565_1]

2. HPA monooxygenase, EC 1.14.14.9
   H+ + Nicotinamide adenine dinucleotide - reduced + O2 + 3 Hydroxyphenylacetic acid → H2O + Nicotinamide adenine dinucleotide + 3-4-Dihydroxyphenylacetate  (cytosol)

3. Phenylacetic acid transport via outer membrane porin
   Phenylacetic acid [extracellular space] ⇌ Phenylacetic acid [periplasm]
   Genes: GmarT_RS10110 [WP_002649756_1]

Genes: GmarT_RS06475, GmarT_RS10110

Subsystem: Aromatic Acid Breakdown